RNA biosynthesis > transcriptional regulation > transcriptional repression > PPD-KIX repressor complex > component KIX
Punica granatum, MapMan bin assignment (PLAZA 5.0)

Identifier: 15.5.51.7.2
Parent bin: RNA biosynthesis > transcriptional regulation > transcriptional repression > PPD-KIX repressor complex

Genes assigned to this bin (3):
- PGR102G3228
- PGR044G1682
- PGR142G3561
